Folate biosynthesis - Dickeya dianthicola
KEGG pathway ddq00790
Organism: Dickeya dianthicola (Prokaryotes > Bacteria > Enterobacteria > Dickeya)
Genes are placed on KEGG's reference pathway by orthology. The organism may not use every step.
Class: Metabolism > Metabolism of cofactors and vitamins

Tetrahydrofolate biosynthesis, GTP => THF (module M00126, complete in this genome)
Step 1: GTP => Formamidopyrimidine nucleoside triphosphate. GTP + H2O <=> Formamidopyrimidine nucleoside triphosphate (R00428, EC 3.5.4.16). Catalysed by GTP cyclohydrolase IA: DDI_1651.
Step 2: Formamidopyrimidine nucleoside triphosphate => 2,5-Diaminopyrimidine nucleoside triphosphate. Formamidopyrimidine nucleoside triphosphate + H2O <=> 2,5-Diaminopyrimidine nucleoside triphosphate + Formate (R05046, EC 3.5.4.16). Catalysed by GTP cyclohydrolase IA: DDI_1651.
Step 3: 2,5-Diaminopyrimidine nucleoside triphosphate <=> 2,5-Diamino-6-(5'-triphosphoryl-3',4'-trihydroxy-2'-oxopentyl)-amino-4-oxopyrimidine (R05048, EC 3.5.4.16). Catalysed by GTP cyclohydrolase IA: DDI_1651.
Step 4: 2,5-Diamino-6-(5'-triphosphoryl-3',4'-trihydroxy-2'-oxopentyl)-amino-4-oxopyrimidine => 7,8-Dihydroneopterin 3'-triphosphate. 7,8-Dihydroneopterin 3'-triphosphate + H2O <=> 2,5-Diamino-6-(5'-triphosphoryl-3',4'-trihydroxy-2'-oxopentyl)-amino-4-oxopyrimidine (R04639, EC 3.5.4.16). Catalysed by GTP cyclohydrolase IA: DDI_1651.
Step 5: 7,8-Dihydroneopterin 3'-triphosphate => Dihydroneopterin phosphate. 7,8-Dihydroneopterin 3'-triphosphate + H2O <=> Dihydroneopterin phosphate + Diphosphate (R04638, EC 3.6.1.67). Catalysed by dihydroneopterin triphosphate diphosphatase: DDI_1820.
Step 6: Dihydroneopterin phosphate => 7,8-Dihydroneopterin. Reaction R04621. No gene is listed for this step.
  Alternative to steps 5-6: 7,8-Dihydroneopterin 3'-triphosphate => 7,8-Dihydroneopterin. 7,8-Dihydroneopterin 3'-triphosphate + 3 H2O <=> 7,8-Dihydroneopterin + 3 Orthophosphate (R04620, EC 3.1.3.1). Catalysed by alkaline phosphatase: DDI_4064.
Step 7: 7,8-Dihydroneopterin => 6-(Hydroxymethyl)-7,8-dihydropterin. 7,8-Dihydroneopterin <=> Glycolaldehyde + 6-(Hydroxymethyl)-7,8-dihydropterin (R03504, EC 4.1.2.25). Catalysed by 7,8-dihydroneopterin aldolase/epimerase/oxygenase: DDI_3317.
Step 8: 6-(Hydroxymethyl)-7,8-dihydropterin => 6-Hydroxymethyl-7,8-dihydropterin diphosphate. ATP + 6-(Hydroxymethyl)-7,8-dihydropterin <=> AMP + 6-Hydroxymethyl-7,8-dihydropterin diphosphate (R03503, EC 2.7.6.3). Catalysed by 2-amino-4-hydroxy-6-hydroxymethyldihydropteridine diphosphokinase: DDI_3093.
Step 9: From the product of step 7: 6-(Hydroxymethyl)-7,8-dihydropterin => Dihydropteroate. 6-(Hydroxymethyl)-7,8-dihydropterin + 4-Aminobenzoate <=> Dihydropteroate + H2O (R03066, EC 2.5.1.15). Catalysed by dihydropteroate synthase: DDI_0448.
Step 10: From the product of step 8: 6-Hydroxymethyl-7,8-dihydropterin diphosphate => Dihydropteroate. 6-Hydroxymethyl-7,8-dihydropterin diphosphate + 4-Aminobenzoate <=> Diphosphate + Dihydropteroate (R03067, EC 2.5.1.15). Catalysed by dihydropteroate synthase: DDI_0448.
Step 11: Dihydropteroate => Dihydrofolate. ATP + Dihydropteroate + L-Glutamate <=> ADP + Orthophosphate + Dihydrofolate (R02237, EC 6.3.2.12, 6.3.2.17). Catalysed by dihydrofolate synthase / folylpolyglutamate synthase: DDI_2737.
Step 12: Dihydrofolate <=> Tetrahydrofolate. Tetrahydrofolate + NAD+ <=> Dihydrofolate + NADH + H+ (R00936, EC 1.5.1.3). Catalysed by dihydrofolate reductase: DDI_3600. Alternatively: Tetrahydrofolate + NADP+ <=> Dihydrofolate + NADPH + H+ (R00939, EC 1.5.1.3). Catalysed by dihydrofolate reductase: DDI_3600.

PreQ1 biosynthesis, GTP => 7-Aminomethyl-7-deazaguanine (module M00988, complete in this genome)
Step 1: GTP => Formamidopyrimidine nucleoside triphosphate. Reaction R00428 (DDI_1651), as in step 1 of module M00126.
Step 2: Formamidopyrimidine nucleoside triphosphate => 2,5-Diaminopyrimidine nucleoside triphosphate. Reaction R05046 (DDI_1651), as in step 2 of module M00126.
Step 3: 2,5-Diaminopyrimidine nucleoside triphosphate => 2,5-Diamino-6-(5'-triphosphoryl-3',4'-trihydroxy-2'-oxopentyl)-amino-4-oxopyrimidine. Reaction R05048 (DDI_1651), as in step 3 of module M00126.
Step 4: 2,5-Diamino-6-(5'-triphosphoryl-3',4'-trihydroxy-2'-oxopentyl)-amino-4-oxopyrimidine => 7,8-Dihydroneopterin 3'-triphosphate. Reaction R04639 (DDI_1651), as in step 4 of module M00126.
Step 5: 7,8-Dihydroneopterin 3'-triphosphate => 6-Carboxy-5,6,7,8-tetrahydropterin. 7,8-Dihydroneopterin 3'-triphosphate + H2O <=> 6-Carboxy-5,6,7,8-tetrahydropterin + Acetaldehyde + Triphosphate (R09959, EC 4.1.2.50). Catalysed by 6-pyruvoyltetrahydropterin/6-carboxytetrahydropterin synthase: DDI_3281.
Step 6: 6-Carboxy-5,6,7,8-tetrahydropterin => 7-Carboxy-7-carbaguanine. 6-Carboxy-5,6,7,8-tetrahydropterin <=> 7-Carboxy-7-carbaguanine + Ammonia (R10002, EC 4.3.99.3). Catalysed by 7-carboxy-7-deazaguanine synthase: DDI_3282.
Step 7: 7-Carboxy-7-carbaguanine => 7-Cyano-7-carbaguanine. 2 ATP + Ammonia + 7-Carboxy-7-carbaguanine <=> 2 AMP + 2 Diphosphate + 7-Cyano-7-carbaguanine (R09978, EC 6.3.4.20). Catalysed by 7-cyano-7-deazaguanine synthase: DDI_0898.
Step 8: 7-Cyano-7-carbaguanine => 7-Aminomethyl-7-carbaguanine. 7-Aminomethyl-7-carbaguanine + 2 NADP+ <=> 7-Cyano-7-carbaguanine + 2 NADPH + 2 H+ (R07605, EC 1.7.1.13). Catalysed by 7-cyano-7-deazaguanine reductase: DDI_0676.

Molybdenum cofactor biosynthesis, GTP => molybdenum cofactor (module M00880, complete in this genome)
Step 1: GTP => (8S)-3',8-Cyclo-7,8-dihydroguanosine 5'-triphosphate. GTP + S-Adenosyl-L-methionine + Reduced acceptor <=> (8S)-3',8-Cyclo-7,8-dihydroguanosine 5'-triphosphate + 5'-Deoxyadenosine + L-Methionine + Acceptor (R09394, EC 4.1.99.22). Catalysed by GTP 3',8-cyclase: DDI_1500.
Step 2: (8S)-3',8-Cyclo-7,8-dihydroguanosine 5'-triphosphate => Precursor Z. (8S)-3',8-Cyclo-7,8-dihydroguanosine 5'-triphosphate + H2O <=> Precursor Z + Diphosphate (R11372, EC 4.6.1.17). Catalysed by cyclic pyranopterin monophosphate synthase: DDI_1502.
Step 3: Precursor Z => Molybdopterin. Precursor Z + 2 Thiocarboxy-[sulfur-carrier protein] <=> Molybdopterin + 2 Sulfur-carrier protein (R09395, EC 2.8.1.12). Catalysed by molybdopterin synthase catalytic subunit: DDI_1504.
Step 4: Molybdopterin => Adenylated molybdopterin. ATP + Molybdopterin <=> Diphosphate + Adenylated molybdopterin (R09726, EC 2.7.7.75). Catalysed by molybdopterin adenylyltransferase: DDI_1501; molybdopterin adenylyltransferase: DDI_3624.
Step 5: Adenylated molybdopterin => Molybdoenzyme molybdenum cofactor. Adenylated molybdopterin + Molybdate <=> Molybdoenzyme molybdenum cofactor + AMP + H2O (R09735, EC 2.10.1.1). Catalysed by molybdopterin molybdotransferase: DDI_1482.

Further reactions
  GTP => 2,5-Diamino-6-(5-phospho-D-ribosylamino)pyrimidin-4(3H)-one. GTP + 4 H2O <=> Formate + 2,5-Diamino-6-(5-phospho-D-ribosylamino)pyrimidin-4(3H)-one + 2 Orthophosphate (R00425, EC 3.5.4.25). Catalysed by GTP cyclohydrolase II: DDI_2376.
  7,8-Dihydroneopterin 3'-triphosphate => 6-Pyruvoyltetrahydropterin. 7,8-Dihydroneopterin 3'-triphosphate <=> 6-Pyruvoyltetrahydropterin + Triphosphate (R04286, EC 4.2.3.12). Catalysed by 6-pyruvoyltetrahydropterin/6-carboxytetrahydropterin synthase: DDI_3281.
  7,8-Dihydroneopterin => 7,8-Dihydroxanthopterin. 7,8-Dihydroneopterin + Oxygen <=> 7,8-Dihydroxanthopterin + Formate + Glycolaldehyde (R11037, EC 1.13.11.81). Catalysed by 7,8-dihydroneopterin aldolase/epimerase/oxygenase: DDI_3317.
  7,8-Dihydroneopterin <=> 7,8-Dihydromonapterin (R11073, EC 5.1.99.8). Catalysed by 7,8-dihydroneopterin aldolase/epimerase/oxygenase: DDI_3317.
  Dihydrofolate <=> Folate. Dihydrofolate + NAD+ <=> Folate + NADH + H+ (R02235, EC 1.5.1.3). Catalysed by dihydrofolate reductase: DDI_3600.
  Folate => Tetrahydrofolate. Tetrahydrofolate + 2 NAD+ <=> Folate + 2 NADH + 2 H+ (R00937, EC 1.5.1.3). Catalysed by dihydrofolate reductase: DDI_3600.
  Tetrahydrofolate <=> THF-L-glutamate. ATP + Tetrahydrofolate + L-Glutamate <=> ADP + Orthophosphate + THF-L-glutamate (R00942, EC 6.3.2.17). Catalysed by dihydrofolate synthase / folylpolyglutamate synthase: DDI_2737.
  Folate => Tetrahydrofolate. Tetrahydrofolate + 2 NADP+ <=> Folate + 2 NADPH + 2 H+ (R00940, EC 1.5.1.3). Catalysed by dihydrofolate reductase: DDI_3600.
  Dihydrofolate <=> Folate. Dihydrofolate + NADP+ <=> Folate + NADPH + H+ (R02236, EC 1.5.1.3). Catalysed by dihydrofolate reductase: DDI_3600.
  7,8-Dihydrobiopterin => Tetrahydrobiopterin. Tetrahydrobiopterin + NADP+ <=> 7,8-Dihydrobiopterin + NADPH + H+ (R11765, EC 1.5.1.3). Catalysed by dihydrofolate reductase: DDI_3600.
  Molybdoenzyme molybdenum cofactor => Guanylyl molybdenum cofactor. Molybdoenzyme molybdenum cofactor + GTP <=> Guanylyl molybdenum cofactor + Diphosphate (R11581, EC 2.7.7.77). Catalysed by molybdenum cofactor guanylyltransferase: DDI_4216.
  Chorismate => 4-Amino-4-deoxychorismate. Chorismate + L-Glutamine <=> 4-Amino-4-deoxychorismate + L-Glutamate (R01716, EC 2.6.1.85). Catalysed by para-aminobenzoate synthetase component II: DDI_3884; para-aminobenzoate synthetase component I: DDI_2082.
  4-Amino-4-deoxychorismate => 4-Aminobenzoate. 4-Amino-4-deoxychorismate <=> 4-Aminobenzoate + Pyruvate (R05553, EC 4.1.3.38). Catalysed by 4-amino-4-deoxychorismate lyase: DDI_2498.
  THF-polyglutamate <=> THF-polyglutamate. ATP + THF-polyglutamate(n) + L-Glutamate <=> ADP + Orthophosphate + THF-polyglutamate(n+1) (R04241, EC 6.3.2.17). Catalysed by dihydrofolate synthase / folylpolyglutamate synthase: DDI_2737.

Modules complete in this genome
  Tetrahydrofolate biosynthesis, GTP => THF (M00126)
  Molybdenum cofactor biosynthesis, GTP => molybdenum cofactor (M00880)
  PreQ1 biosynthesis, GTP => 7-Aminomethyl-7-deazaguanine (M00988)
